MapMan bin: Coenzyme metabolism > FMN/FAD biosynthesis > riboflavin synthase (RibC)
Species: Ceratophyllum demersum
Database: MapMan bin assignment (PLAZA 5.0)
Identifier: 7.10.8
Parent bin: Coenzyme metabolism > FMN/FAD biosynthesis

Genes assigned to this bin (2):
- CDE02G0464
- CDE09G0563
